Organism: Aquilegia oxysepala
Source: MapMan bin assignment (PLAZA 5.0)

Genes assigned to this bin (2):
- Aqoxy3G00179
- Aqoxy7G01660

MapMan bin: Chromatin organisation > post-translational histone modification > histone lysine methylation > class-I histone methyltransferase activities > PRC2 histone methylation complex > associated protein factors > histone H3 demethylase (ICU11/CP)
Identifier: 12.3.3.2.1.2.7
Parent bin: Chromatin organisation > post-translational histone modification > histone lysine methylation > class-I histone methyltransferase activities > PRC2 histone methylation complex > associated protein factors
